A KEGG organism pathway
Organism: Paracidovorax citrulli (Prokaryotes > Bacteria > Betaproteobacteria > Paracidovorax)
Derived from the reference map by orthology, which does not show that the pathway is active here.

Genes:
  Aave_1580: transcription-repair coupling factor [K03723; EC 5.6.2.4]
  Aave_2123: excinuclease ABC, A subunit [K03701]
  Aave_4341: excinuclease ABC, A subunit [K03701]
  Aave_4708: Excinuclease ABC subunit A [K03701]
  Aave_2441: Excinuclease ABC subunit B [K03702]
  Aave_1664: Excinuclease ABC subunit C [K03703]
  Aave_0646: UvrD/REP helicase [K03657; EC 5.6.2.4]
  Aave_0675: UvrD/REP helicase [K03657; EC 5.6.2.4]
  Aave_1916: ATP-dependent DNA helicase UvrD [K03657; EC 5.6.2.4]
  Aave_3186: UvrD/REP helicase [K03657; EC 5.6.2.4]
  Aave_1930: DNA polymerase I [K02335; EC 2.7.7.7]
  Aave_2841: DNA ligase, NAD-dependent [K01972; EC 6.5.1.2]
  Aave_0185: helicase c2 [K10844; EC 5.6.2.3]

Name of this pathway: Nucleotide excision repair - Paracidovorax citrulli
KEGG pathway aav03420
Class: Genetic Information Processing > Replication and repair
